Brs3
Organism: Mus musculus (translated from human by orthology)
Modification: phosphorylation
Evidence: text mining, prediction, high-throughput screens or automatic expansion of pathway diagrams; not curated as such by hand; the effect may be indirect
Protein name: Bombesin receptor subtype-3

Proteins and sites reported downstream:
1. Egfr: Tyr1092 [REACH, Sparser; PMID 21712056, 29262666]
2. Elk1: Ser384 [Sparser; PMID 12409226]
3. Ptk2: Tyr397 [Sparser; PMID 11279163]; Tyr428 [Sparser; PMID 11279163]; Tyr577 [Sparser; PMID 11279163]; Tyr608 [Sparser; PMID 11279163]; Ser910 [Sparser; PMID 30134553]; Ser913 [Sparser; PMID 30134553]; Ser941 [Sparser; PMID 30134553]